One subsystem of AGORA2 Parabacteroides goldsteinii CL02T12C30, a genome-scale metabolic model of Parabacteroides goldsteinii CL02T12C30, version 2.01: 16 reactions and 11 genes.
Reactions are grouped by the subsystem they have in other AGORA2 strains.

reaction | equation | compartment | EC | gene rule | PMID
ATP synthase (four protons for one ATP), periplasmatic | ADP [cytoplasm] + 4 H+ [periplasm] + phosphate [cytoplasm] -> ATP [cytoplasm] + H2O [cytoplasm] + 3 H+ [cytoplasm] | several | - | - | -
cytochrome oxidase bd (ubiquinol-8: 2 protons), periplasmatic | 2 H+ [cytoplasm] + 0.5 O2 [cytoplasm] + Ubiquinol-8 [cytoplasm] -> H2O [cytoplasm] + 2 H+ [periplasm] + Ubiquinone-8 [cytoplasm] | several | - | - | -
Fe2 NAD oxidoreductase | 2 Fe2+ + H+ + NAD+ <-> 2 Fe3+ + NADH | cytoplasm | - | HMPREF1076_RS23490 | -
flavin reductase (NAD) | H+ + NADH + Riboflavin -> NAD+ + Reduced riboflavin | cytoplasm | 1.5.1.36, 1.5.1.41 | HMPREF1076_RS11095 | -
D-glyceraldehyde-3-phosphate:ferredoxin oxidoreductase, irreversible | Oxidized ferredoxin + Glyceraldehyde 3-phosphate + H2O -> 3-Phospho-D-glycerate + Reduced ferredoxin + H+ | cytoplasm | - | WP_009859489.1 | -
hydrogenase (ubiquinone-8: 2 protons), periplasmatic | Hydrogen [cytoplasm] + 2 H+ [cytoplasm] + Ubiquinone-8 [cytoplasm] -> 2 H+ [periplasm] + Ubiquinol-8 [cytoplasm] | several | - | - | -
Hydrogenase (Demethylmenaquinone-8: 2 protons) | 2-Demethylmenaquinone 8 + Hydrogen -> 2-Demethylmenaquinol 8 | cytoplasm | 1.12.99.6 | HMPREF1076_RS08655 and HMPREF1076_RS08650 | -
NADH dehydrogenase (ubiquinone-8 ) | H+ + NADH + Ubiquinone-8 -> NAD+ + Ubiquinol-8 | cytoplasm | 1.6.5.3 | WP_007656762.1 or K6V26_RS09275 [WP_007656769.1] or HMPREF1076_RS11230 | -
NADH dehydrogenase (demethylmenaquinone-8 & 0 protons) | 2-Demethylmenaquinone 8 + H+ + NADH -> 2-Demethylmenaquinol 8 + NAD+ | cytoplasm | 1.6.5.3 | WP_007656762.1 or HMPREF1076_RS11230 or K6V26_RS09275 [WP_007656769.1] | -
Ammonia-forming cytochrome c nitrite reductase, periplasmic (Ubiquinol), periplasmatic | 2 H+ [periplasm] + Nitrite [periplasm] + 3 Ubiquinol-8 [cytoplasm] -> 2 H2O [periplasm] + Ammonium [periplasm] + 3 Ubiquinone-8 [cytoplasm] | several | - | - | -
Cytochrome c nitrite reductase | 6 Ferricytochrome c + 2 H2O + Ammonium <-> 6 Ferrocytochrome C + 8 H+ + Nitrite | cytoplasm | 1.7.2.2 | HMPREF1076_RS26340 or HMPREF1076_RS07380 | -
sn-glycerol 3-phosphate:quinone oxidoreductase | Glycerol 3-phosphate + Chinone <-> Dihydroxyacetone phosphate + Hydroquinone | cytoplasm | - | K6V26_RS03840 [WP_007657739.1] | -
cytochrome oxidase bd (menaquinol-8: 2 protons), periplasmatic | 2 H+ [cytoplasm] + Menaquinol 8 [cytoplasm] + 0.5 O2 [cytoplasm] -> H2O [cytoplasm] + 2 H+ [periplasm] + Menaquinone 8 [cytoplasm] | several | - | - | -
Hydrogenase (menaquinone8: 2 protons), periplasmatic | Hydrogen [cytoplasm] + 2 H+ [cytoplasm] + Menaquinone 8 [cytoplasm] -> 2 H+ [periplasm] + Menaquinol 8 [cytoplasm] | several | - | - | -
Ammonia-forming cytochrome c nitrite reductase, periplasmic (Menaquinol), periplasmatic | 2 H+ [periplasm] + 3 Menaquinol 8 [cytoplasm] + Nitrite [periplasm] -> 2 H2O [periplasm] + 3 Menaquinone 8 [cytoplasm] + Ammonium [periplasm] | several | - | - | -
NADH dehydrogenase (menaquinone-8 & 0 protons) | H+ + Menaquinone 8 + NADH -> Menaquinol 8 + NAD+ | cytoplasm | 1.6.5.3 | WP_007656762.1 or HMPREF1076_RS11230 or K6V26_RS09275 [WP_007656769.1] | -

Subsystem: Respiration